MapMan bin: Cytoskeleton organisation > microfilament network > actin organisation
Species: Hordeum vulgare
Database: MapMan bin assignment (PLAZA 5.0)
Identifier: 20.2.3
Parent bin: Cytoskeleton organisation > microfilament network
Child terms with annotated genes: Cytoskeleton organisation > microfilament network > actin organisation > regulator protein (SCAB) (3); Cytoskeleton organisation > microfilament network > actin organisation > regulator protein (CAP1) (1); Cytoskeleton organisation > microfilament network > actin organisation > regulator protein (WALLIN) (2)

Cytoskeleton organisation > microfilament network > actin organisation > regulator protein (SCAB) (3):
- Horvu_MOREX_2H01G170200
- Horvu_MOREX_3H01G480200
- Horvu_MOREX_5H01G064700

Cytoskeleton organisation > microfilament network > actin organisation > regulator protein (CAP1) (1):
Horvu_MOREX_4H01G055400

Cytoskeleton organisation > microfilament network > actin organisation > regulator protein (WALLIN) (2):
Horvu_MOREX_5H01G210400, Horvu_MOREX_4H01G116700
